Vitamin B12 metabolism in Helicobacter macacae MIT 99 5501
Subsystem of AGORA2 Helicobacter macacae MIT 99 5501, a genome-scale metabolic model of Helicobacter macacae MIT 99 5501, version 2.01. It holds 9 reactions and 1 gene.
Reactions are grouped by the subsystem they have in other AGORA2 strains.

- ATP + Cobinamide + H+ ⇌ Adenosyl cobinamide + triphosphate(5-) in the cytoplasm. Cobinamide adenyltransferase (EC 2.5.1.17), no gene assigned.
- Adenosyl cobinamide + ATP → Adenosyl cobinamide phosphate + ADP + H+ in the cytoplasm. Adenosyl cobinamide kinase (EC 2.7.1.156), no gene assigned.
- Adenosyl cobinamide phosphate + GTP + H+ → Adenosine-GDP-cobinamide + Diphosphate in the cytoplasm. Adenosyl cobinamide phosphate guanyltransferase (EC 2.7.1.156), no gene assigned.
- Adenosine-GDP-cobinamide + N1-(alpha-D-ribosyl)-5,6-dimethylbenzimidazole → Adenosylcobalamin + GMP + H+ in the cytoplasm. Adenosylcobalamin 5-phosphate synthase (EC 3.1.3.73), no gene assigned.
- 2 S-Adenosyl-L-methionine + Coproporphyrinogen III → 2 CO2 + 2 5-Deoxyadenosine + 2 L-methionine + Protoporphyrinogen IX in the cytoplasm. Oxygen Independent coproporphyrinogen-III oxidase (EC 1.3.99.22), encoded by HMPREF2086_RS04190.
- N1-(5-Phospho-alpha-D-ribosyl)-5,6-dimethylbenzimidazole + H2O → phosphate + N1-(alpha-D-ribosyl)-5,6-dimethylbenzimidazole in the cytoplasm. alpha-ribazole 5-phosphate phosphatase (EC 3.1.3.-), no gene assigned.
- 2 S-Adenosyl-L-methionine + Uroporphyrinogen III → 2 S-Adenosyl-L-homocysteine + dihydrosirohydrochlorin + H+ in the cytoplasm. uroporphyrinogen methyltransferase (EC 2.1.1.107), no gene assigned.
- dihydrosirohydrochlorin + NAD+ → H+ + NADH + sirohydrochlorin in the cytoplasm. sirohydrochlorin dehydrogenase (NAD) (EC 1.3.1.76, 2.1.1.107), no gene assigned.
- Fe2+ + sirohydrochlorin → 3 H+ + Siroheme in the cytoplasm. sirohydrochlorin ferrochelatase (EC 2.1.1.107, 1.3.1.76, 4.99.1.4), no gene assigned.